Histidine metabolism in Prevotella buccae D17
Subsystem of AGORA2 Prevotella buccae D17, a genome-scale metabolic model of Prevotella buccae D17, version 2.01. It holds 15 reactions and 15 genes.
Reactions are grouped by the subsystem they have in other AGORA2 strains.

- Hydrogen peroxide + Hydantoin-5-propionate <-> 4-Imidazolone-5-propanoate + Water + O2 in the cytoplasm. 4-imidazolone-5-propanoate:oxygen oxidoreductase, encoded by WP_004341176.1.
- ATP + 5-Phospho-alpha-D-ribose 1-diphosphate -> Diphosphate + 1-(5-Phosphoribosyl)-ATP in the cytoplasm. ATP phosphoribosyltransferase (EC 2.4.2.17), encoded by 575611.3.1334_1.peg.
- Water + 1-(5-Phosphoribosyl)-ATP -> proton + Diphosphate + 1-(5-Phosphoribosyl)-AMP in the cytoplasm. phosphoribosyl-ATP pyrophosphatase (EC 3.6.1.31), encoded by 575611.3.1651_5_4.peg.
- Water + 1-(5-Phosphoribosyl)-AMP -> 1-(5-Phosphoribosyl)-5-[(5-phosphoribosylamino)methylideneamino]imidazole-4-carboxamide in the cytoplasm. phosphoribosyl-AMP cyclohydrolase (EC 3.5.4.19), encoded by 575611.3.1651_5_4.peg.
- 1-(5-Phosphoribosyl)-5-[(5-phosphoribosylamino)methylideneamino]imidazole-4-carboxamide <-> 5-[(5-phospho-1-deoxyribulos-1-ylamino)methylideneamino]-1-(5-phosphoribosyl)imidazole-4-carboxamide in the cytoplasm. 1-(5-phosphoribosyl)-5-[(5-phosphoribosylamino)methylideneamino)imidazole-4-carboxamide isomerase (EC 5.3.1.16), encoded by 575611.3.1649_6.peg.
- L-glutamine + 5-[(5-phospho-1-deoxyribulos-1-ylamino)methylideneamino]-1-(5-phosphoribosyl)imidazole-4-carboxamide -> 5-Amino-1-(5-Phospho-D-ribosyl)imidazole-4-carboxamide + D-erythro-1-(Imidazol-4-yl)glycerol 3-phosphate + L-glutamate + proton in the cytoplasm. Imidazole-glycerol-3-phosphate synthase (EC 2.4.2.-), encoded by 575611.3.1648_7.peg.
- D-erythro-1-(Imidazol-4-yl)glycerol 3-phosphate -> Water + 3-(Imidazol-4-yl)-2-oxopropyl phosphate in the cytoplasm. imidazoleglycerol-phosphate dehydratase (EC 4.2.1.19), encoded by 575611.3.558_11_8.peg.
- 2-Oxoglutarate + L-Histidinol phosphate <-> L-glutamate + 3-(Imidazol-4-yl)-2-oxopropyl phosphate in the cytoplasm. Histidinol-phosphate aminotransferase (EC 2.6.1.9), encoded by 575611.3.1332_9.peg.
- N-Formimidoyl-L-glutamate + Water + proton -> Formamide + L-glutamate in the cytoplasm. formimidoylglutamase (EC 3.5.3.8), encoded by HMPREF0649_RS05595 or HMPREF0649_RS05705.
- Water + L-Histidinol phosphate -> L-Histidinol + hydrogenphosphate in the cytoplasm. histidinol-phosphatase (EC 3.1.3.15), encoded by 575611.3.558_11_8.peg.
- Water + L-Histidinol + 2 Nicotinamide adenine dinucleotide -> 3 proton + L-histidine + 2 Nicotinamide adenine dinucleotide - reduced in the cytoplasm. histidinol dehydrogenase (EC 1.1.1.23), encoded by 575611.3.1333_15.peg.
- L-histidine -> Ammonium + Urocanate in the cytoplasm. Histidase (EC 4.3.1.3), encoded by HMPREF0649_RS01840 or WP_004340532.1.
- L-Histidinol + Nicotinamide adenine dinucleotide <-> proton + L-Histidinal + Nicotinamide adenine dinucleotide - reduced in the cytoplasm. L-histidinol:NAD+ oxidoreductase, encoded by WP_004341929.1 or HMPREF0649_RS06610 or WP_004341929.1 or HMPREF0649_RS06610.
- Water + L-Histidinal + Nicotinamide adenine dinucleotide -> 2 proton + L-histidine + Nicotinamide adenine dinucleotide - reduced in the cytoplasm. L-histidinal:NAD+ oxidoreductase, encoded by HMPREF0649_RS06610 or WP_004341929.1 or HMPREF0649_RS06610 or WP_004341929.1.
- Water + N-Formyl-L-aspartate <-> L-aspartate + Formate in the cytoplasm. N-Formyl-L-aspartate amidohydrolase, encoded by HMPREF0649_RS03250.